GMP biosynthesis in Gordonia jinghuaiqii

Class: Purine metabolism. Proteins placed by automatic annotation (unreviewed entries).

Sub-pathway: GMP from XMP (L-Gln route)
Step 1 of 1: GMP synthase (glutamine-hydrolyzing) (EC 6.3.5.2). Genes: guaA (H1R19_08330, A0A7D7QJH6)
  XMP + L-glutamine + ATP + H2O = GMP + L-glutamate + AMP + diphosphate + 2 H(+) [RHEA:11680]
